L-tryptophan biosynthesis in Pantoea latae

Class: Amino-acid biosynthesis. Proteins placed by automatic annotation (unreviewed entries).

Sub-pathway: L-tryptophan from chorismate
Step 1 of 5: anthranilate synthase (EC 4.1.3.27). Genes: B2J69_07950 (A0A1V9DLK6)
  chorismate + L-glutamine = anthranilate + pyruvate + L-glutamate + H(+) [RHEA:21732]
Step 2 of 5: anthranilate phosphoribosyltransferase (EC 2.4.2.18). Genes: trpD (B2J69_07940, A0A1V9DLL7)
  N-(5-phospho-beta-D-ribosyl)anthranilate + diphosphate = 5-phospho-alpha-D-ribose 1-diphosphate + anthranilate [RHEA:11768]
Step 4 of 5: indole-3-glycerol-phosphate synthase (EC 4.1.1.48); phosphoribosylanthranilate isomerase (EC 5.3.1.24). Genes: trpF (B2J69_07935, A0A1V9DLK2)
  1-(2-carboxyphenylamino)-1-deoxy-D-ribulose 5-phosphate + H(+) = (1S,2R)-1-C-(indol-3-yl)glycerol 3-phosphate + CO2 + H2O [RHEA:23476]
  N-(5-phospho-beta-D-ribosyl)anthranilate = 1-(2-carboxyphenylamino)-1-deoxy-D-ribulose 5-phosphate [RHEA:21540]
Step 5 of 5: tryptophan synthase (EC 4.2.1.20). Genes: trpA (B2J69_07925, A0A1V9DLJ8), trpB (B2J69_07930, A0A1V9DLL6)
  (1S,2R)-1-C-(indol-3-yl)glycerol 3-phosphate + L-serine = D-glyceraldehyde 3-phosphate + L-tryptophan + H2O [RHEA:10532]
